Heme O biosynthesis in Maribacter litoralis

Class: Porphyrin-containing compound metabolism. Proteins placed by automatic annotation (unreviewed entries).

Sub-pathway: heme O from protoheme
Step 1 of 1: heme o synthase (EC 2.5.1.141). Genes: ctaB (MARI151_30432, A0A653SVU2)
  heme b + (2E,6E)-farnesyl diphosphate + H2O = Fe(II)-heme o + diphosphate [RHEA:28070]
